Organism: Fusarium euwallaceae. Proteins placed by automatic annotation (unreviewed entries).

Member: succinate-semialdehyde dehydrogenase (NAD(+)) (EC 1.2.1.24); succinate-semialdehyde dehydrogenase [NAD(P)(+)] (EC 1.2.1.16); succinate-semialdehyde dehydrogenase (NADP(+)) (EC 1.2.1.79). Genes: BHE90_017001 (A0A430KYT3), BHE90_004347 (A0A430LZI1), BHE90_001092 (A0A430M8J7)
  succinate semialdehyde + NAD(+) + H2O = succinate + NADH + 2 H(+) [RHEA:13217]
  succinate semialdehyde + NADP(+) + H2O = succinate + NADPH + 2 H(+) [RHEA:13213]

Pathway: 4-aminobutanoate degradation (amino-acid degradation) in Fusarium euwallaceae.
